L-phenylalanine biosynthesis in Halomonas cerina

Class: Amino-acid biosynthesis. Proteins placed by automatic annotation (unreviewed entries).

Sub-pathway: phenylpyruvate from prephenate
Step 1 of 1: prephenate dehydratase (EC 4.2.1.51); chorismate mutase (EC 5.4.99.5). Genes: FHR94_000188 (A0A839V4L9)
  prephenate + H(+) = 3-phenylpyruvate + CO2 + H2O [RHEA:21648]
  chorismate = prephenate [RHEA:13897]
